Apelin signaling pathway - Xenopus laevis (African clawed frog)
KEGG pathway xla04371
Organism: Xenopus laevis (African clawed frog) (Eukaryotes > Animals > Amphibians > Anura)
Derived from the reference map by orthology, which does not show that the pathway is active here.
Class: Environmental Information Processing > Signal transduction

Apelin is an endogenous peptide capable of binding the apelin receptor (APJ), which was originally described as an orphan G-protein-coupled receptor. Apelin and APJ are widely expressed in various tissues and organ systems. They are implicated in different key physiological processes such as angiogenesis, cardiovascular functions, cell proliferation and energy metabolism regulation. On the other hand, this ligand receptor couple is also involved in several pathologies including diabetes, obesity, cardiovascular disease and cancer.

[Interactions and regulation (reference wiring, genes placed by orthology)]
The complex of notch3.L/notch3.S + jag1.L/jag1.S induces expression of ccnd1.S group (ccnd1.S, ccnd1.L, ccndx.L, ccndx.S).
apln.L group (apln.L, apln.S, apela.L, apela.S) activates aplnr.S/aplnr.L.
apln.L group represses expression of tgfbr1.S/tgfbr1.L and serpine1.L/serpine1.S.
aplnr.S/aplnr.L binds gnai3.S group (gnai3.S, gnai1.L, gnai1.S, gnai2.S, gnai2.L, gnb1.S, gnb1.L, gnb3.L, gnb3.S, gnb4.S, gnb4.L, gnb5.S, gnb5.L, gng2.L, gng2.S, gng3.S, gng3.L, gng4.S, gng4.L, gng5.S, gng5.L, gng7.S, gng7.L, gng8.L, gng10.L, gng10.S, gng12.L, gng12.S, gng13.S, gngt1.L, gngt1.S, gngt2.L, gngt2.S, gngt2l.L, gngt2l.S), gnaq.L group (gnaq.L, gnaq.S, gnb1.S, gnb1.L, gnb3.L, gnb3.S, gnb4.S, gnb4.L, gnb5.S, gnb5.L, gng2.L, gng2.S, gng3.S, gng3.L, gng4.S, gng4.L, gng5.S, gng5.L, gng7.S, gng7.L, gng8.L, gng10.L, gng10.S, gng12.L, gng12.S, gng13.S, gngt1.L, gngt1.S, gngt2.L, gngt2.S, gngt2l.L, gngt2l.S) and gna13.S group (gna13.S, gna13.L, gnb1.S, gnb1.L, gnb3.L, gnb3.S, gnb4.S, gnb4.L, gnb5.S, gnb5.L, gng2.L, gng2.S, gng3.S, gng3.L, gng4.S, gng4.L, gng5.S, gng5.L, gng7.S, gng7.L, gng8.L, gng10.L, gng10.S, gng12.L, gng12.S, gng13.S, gngt1.L, gngt1.S, gngt2.L, gngt2.S, gngt2l.L, gngt2l.S).
aplnr.S/aplnr.L indirectly induces expression of pik3c3.L group (pik3c3.L, pik3c3.S, pik3r4.L, pik3r4.S).
gnai3.S group activates pik3cg.S group (pik3cg.S, pik3cg.L, pik3r5.L, pik3r6.L, pik3r5.S) and prkce.S/prkce.L.
gnai3.S group inhibits adcy1.L group (adcy1.L, adcy1.S, adcy3.L, adcy4.S, adcy4.L, adcy5.S, adcy5.L, adcy6.L, adcy6.S, adcy7.L, adcy8.S, adcy8.L, adcy9.L, adcy9.S, 108718304 [ADCY3]).
prkce.S/prkce.L activates hras.L group (hras.L, krasl.L, kras.L, kras.S, krasl.S, nras.L, rras2.S, rras2.L, rras.L, rras.S, mras.L, mras.S), slc9a1.S/slc9a1.L and mylk3.L group (mylk3.L, mylkl.L, mylk4.S, mylk2.L, mylk.S, mylk4.L, mylk3.S, mylk.L).
mylk3.L group activates myl2.S group (myl2.S, myl2.L, myl3.S, myl4.L, myl4.S) by phosphorylation.
hras.L group activates raf1.S/raf1.L.
raf1.S/raf1.L activates map2k1.L/map2k1.S by phosphorylation.
map2k1.L/map2k1.S activates mapk1.S/mapk1.L by phosphorylation.
mapk1.S/mapk1.L activates rps6kb1.S/rps6kb1.L by phosphorylation.
mapk1.S/mapk1.L activates slc9a1.S/slc9a1.L.
rps6kb1.S/rps6kb1.L activates rps6.L/rps6.S.
adcy1.L group activates 3',5'-Cyclic AMP.
3',5'-Cyclic AMP activates prkacb.S group (prkacb.S, prkaca.S, prkacb.L, prkaca.L).
prkacb.S group activates lipe.L/lipe.S by phosphorylation.
pik3cg.S group acts indirectly on akt2.S group (akt2.S, akt2.L, akt1.S, akt1.L) (phosphorylation).
akt2.S group activates nos1.L group (nos1.L, nos1.S, nos2.L, nos2.S, nos3.L), mapk1.S/mapk1.L and pde3b.L/pde3b.S by phosphorylation.
akt2.S group indirectly activates mtor.L.
nos1.L group activates Nitric oxide.
mtor.L activates rps6kb1.S/rps6kb1.L by phosphorylation.
mapk1.S/mapk1.L activates rps6kb1.S/rps6kb1.L.
mapk1.S/mapk1.L induces expression of egr1.L/egr1.S and jag1.L/jag1.S.
jag1.L/jag1.S binds notch3.L/notch3.S.
pde3b.L/pde3b.S inhibits 3',5'-Cyclic AMP.
gnaq.L group activates prkaa1.L group (prkaa1.L, prkaa2.S, prkaa2.L, prkab1.S, prkab2.L, prkab2.S, prkab1.L, prkag1.L, prkag3.L, prkag2.S, prkag3.S, prkag2.L, prkag1.S, 108715541 [PRKAA]), hras.L group and plcb3.L group (plcb3.L, plcb4.L, plcb1.L, plcb2.L, plcb4.S, plcb1.S).
plcb3.L group activates D-myo-Inositol 1,4,5-trisphosphate and Diacylglycerol.
Diacylglycerol activates prkce.S/prkce.L.
D-myo-Inositol 1,4,5-trisphosphate activates itpr1.S group (itpr1.S, itpr1.L, itpr2.L, 108709441 [ITPR3]) and ryr1.S group (ryr1.S, ryr1.L, ryr3.S, ryr3.L).
ryr1.S group activates Calcium cation.
Calcium cation activates calm2.S group (calm2.S, calm1.S, calm2.L, calml4.L, calm1.L, calml4.S).
calm2.S group activates mylk3.L group and nos1.L group.
prkaa1.L group induces expression of plin1.L.
prkaa1.L group indirectly induces expression of ppargc1a.S/ppargc1a.L and klf2.S/klf2.L.
prkaa1.L group indirectly represses expression of sphk1.L/sphk2.S/sphk2.L.
ppargc1a.S/ppargc1a.L induces expression of nrf1.S/nrf1.L and tfam.L/tfam.S.
klf2.S/klf2.L induces expression of nos1.L group.
sphk1.L/sphk2.S/sphk2.L activates Sphingosine 1-phosphate.
pik3c3.L group binds becn1.L/108701789 [BECN]/108702722 [BECN].
becn1.L/108701789 [BECN]/108702722 [BECN] activates map1lc3a.L group (map1lc3a.L, map1lc3b.S, map1lc3b.L, map1lc3c.L, map1lc3a.S, LOC100496229.L, 108715162 [MAP1LC]).
gna13.S group indirectly activates camk4.L/camk4.S/108712576 [CAMK4].
camk4.L/camk4.S/108712576 [CAMK4] inhibits hdac4.L group (hdac4.L, hdac5.S, hdac5.L, hdac4.S) by phosphorylation.
hdac4.L group represses expression of mef2a.L group (mef2a.L, mef2a.S, mef2c.L, mef2c.S, mef2d.S, mef2d.L).
mef2a.L group induces expression of klf2.S/klf2.L.
tgfbr1.S/tgfbr1.L activates smad2.L group (smad2.L, smad2.S, smad3.L, smad3.S).
smad2.L group binds smad10.L group (smad10.L, smad4.L, smad10.S, smad4.S).
serpine1.L/serpine1.S inhibits plat.L.
plat.L inhibits Fibrin.
The complex of smad10.L group + smad2.L group induces expression of sphk1.L/sphk2.S/sphk2.L, acta2.L/acta2.S and ccn2.L/ccn2.S.
The complex of smad10.L group + smad2.L group represses expression of cdh3.L group (cdh3.L, cdh1.S, cdh3.S, cdh1.L).
agtr1.L/agtr1.S/LOC101733812.L activates serpine1.L/serpine1.S.

[Genes]
adcy1.L (108718988): adenylate cyclase type 1 isoform X2 [K08041; EC 4.6.1.1]
adcy1.S (108705348): adenylate cyclase type 1 isoform X1 [K08041; EC 4.6.1.1]
adcy3.L (108717252): adenylate cyclase type 3 [K08043; EC 4.6.1.1]
108718304: adenylate cyclase type 3-like [K08043; EC 4.6.1.1]
adcy4.S (108707036): adenylate cyclase type 4-like [K08044; EC 4.6.1.1]
adcy4.L (108715027): adenylate cyclase type 4 [K08044; EC 4.6.1.1]
adcy5.S (108702898): adenylate cyclase type 5 isoform X1 [K08045; EC 4.6.1.1]
adcy5.L (108701255): adenylate cyclase type 5 isoform X2 [K08045; EC 4.6.1.1]
adcy6.L (108708542): adenylate cyclase type 6 isoform X1 [K08046; EC 4.6.1.1]
adcy6.S (414728): adenylate cyclase type 6 isoform X1 [K08046; EC 4.6.1.1]
adcy7.L (399055): adenylate cyclase type 7 isoform X1 [K08047; EC 4.6.1.1]
adcy8.S (414729): adenylate cyclase type 8 isoform X1 [K08048; EC 4.6.1.1]
adcy8.L (108719413): adenylate cyclase type 8 [K08048; EC 4.6.1.1]
adcy9.L (378610): adenylate cyclase type 9 [K08049; EC 4.6.1.1]
adcy9.S (108703189): LOW QUALITY PROTEIN: adenylate cyclase type 9-like [K08049; EC 4.6.1.1]
prkacb.S (380388): protein kinase cAMP-activated catalytic subunit beta S homeolog [K04345; EC 2.7.11.11]
prkaca.S (100101276): protein kinase, cAMP-dependent, alpha catalytic subunit S homeolog [K04345; EC 2.7.11.11]
prkacb.L (108714187): cAMP-dependent protein kinase catalytic subunit beta isoform X1 [K04345; EC 2.7.11.11]
prkaca.L (108711677): protein kinase, cAMP-dependent, alpha catalytic subunit L homeolog [K04345; EC 2.7.11.11]
lipe.L (100174796): lipase, hormone-sensitive L homeolog [K07188; EC 3.1.1.79]
lipe.S (108697769): hormone-sensitive lipase isoform X3 [K07188; EC 3.1.1.79]
apln.L (100037249): apelin L homeolog precursor [K05225]
apln.S (100037057): apelin S homeolog precursor [K05225]
apela.L (108704959): apelin receptor early endogenous ligand [K25355]
apela.S (108706639): apelin receptor early endogenous ligand [K25355]
aplnr.S (379537): apelin receptor B [K04174]
aplnr.L (399306): apelin receptor A [K04174]
gnai3.S (379236): guanine nucleotide-binding protein G(i) subunit alpha-3 [K04630]
gnai1.L (380034): guanine nucleotide-binding protein G(i) subunit alpha-1 [K04630]
gnai1.S (399463): guanine nucleotide-binding protein G(i) subunit alpha-1 [K04630]
gnai2.S (779438): guanine nucleotide binding protein (G protein), alpha inhibiting activity polypeptide 2 S homeolog [K04630]
gnai2.L (108714595): guanine nucleotide-binding protein G(i) subunit alpha-2 [K04630]
gnb1.S (399330): guanine nucleotide-binding protein G(I)/G(S)/G(T) subunit beta-1 [K04536]
gnb1.L (108696545): guanine nucleotide-binding protein G(I)/G(S)/G(T) subunit beta-1-like [K04536]
gnb3.L (380144): guanine nucleotide binding protein (G protein), beta polypeptide 3 L homeolog [K07825]
gnb3.S (380378): guanine nucleotide binding protein (G protein), beta polypeptide 3 S homeolog [K07825]
gnb4.S (495335): guanine nucleotide binding protein (G protein), beta polypeptide 4 S homeolog [K04538]
gnb4.L (444570): guanine nucleotide binding protein (G protein), beta polypeptide 4 L homeolog [K04538]
gnb5.S (108712921): guanine nucleotide-binding protein subunit beta-5 [K04539]
gnb5.L (108711385): guanine nucleotide-binding protein subunit beta-5 [K04539]
gng2.L (447147): guanine nucleotide binding protein (G protein), gamma 2 L homeolog [K07826]
gng2.S (108700477): guanine nucleotide-binding protein G(I)/G(S)/G(O) subunit gamma-2 [K07826]
gng3.S (108715157): guanine nucleotide-binding protein G(I)/G(S)/G(O) subunit gamma-3 isoform X2 [K04540]
gng3.L (108713902): guanine nucleotide-binding protein G(I)/G(S)/G(O) subunit gamma-3 [K04540]
gng4.S (446597): guanine nucleotide binding protein (G protein), gamma 4 S homeolog [K04541]
gng4.L (108716733): guanine nucleotide-binding protein G(I)/G(S)/G(O) subunit gamma-4 [K04541]
gng5.S (443796): guanine nucleotide binding protein (G protein), gamma 5 S homeolog [K04542]
gng5.L (444385): guanine nucleotide binding protein (G protein), gamma 5 L homeolog [K04542]
gng7.S (373803): guanine nucleotide binding protein (G protein), gamma 7 S homeolog [K04543]
gng7.L (734246): guanine nucleotide binding protein (G protein), gamma 7 L homeolog [K04543]
gng8.L (108698506): guanine nucleotide-binding protein G(I)/G(S)/G(O) subunit gamma-8 [K04544]
gng10.L (398896): guanine nucleotide-binding protein G(I)/G(S)/G(O) subunit gamma-10 [K04545]
gng10.S (108703737): guanine nucleotide-binding protein G(I)/G(S)/G(O) subunit gamma-10 [K04545]
gng12.L (595043): guanine nucleotide binding protein (G protein), gamma 12 L homeolog [K04347]
gng12.S (108715518): guanine nucleotide-binding protein G(I)/G(S)/G(O) subunit gamma-12 [K04347]
gng13.S (379821): guanine nucleotide binding protein (G protein), gamma 13 S homeolog [K04547]
gngt1.L (444698): guanine nucleotide binding protein (G protein), gamma transducing activity polypeptide 1 L homeolog [K04548]
gngt1.S (108720093): guanine nucleotide-binding protein G(T) subunit gamma-T1 isoform X1 [K04548]
gngt2.L (108701981): guanine nucleotide-binding protein G(I)/G(S)/G(O) subunit gamma-T2 [K04549]
gngt2.S (108702366): guanine nucleotide-binding protein G(I)/G(S)/G(O) subunit gamma-T2 [K04549]
gngt2l.L (108708095): guanine nucleotide-binding protein G(I)/G(S)/G(O) subunit gamma-T2 [K04549]
gngt2l.S (108709527): guanine nucleotide-binding protein G(I)/G(S)/G(O) subunit gamma-T2 [K04549]
gnaq.L (394425): guanine nucleotide binding protein (G protein), q polypeptide L homeolog [K04634]
gnaq.S (399261): guanine nucleotide-binding protein G(q) subunit alpha [K04634]
plcb3.L (397692): phospholipase C beta 3 L homeolog [K05858; EC 3.1.4.11]
plcb4.L (108716399): 1-phosphatidylinositol 4,5-bisphosphate phosphodiesterase beta-4 isoform X3 [K05858; EC 3.1.4.11]
plcb1.L (108716400): 1-phosphatidylinositol 4,5-bisphosphate phosphodiesterase beta-1 [K05858; EC 3.1.4.11]
plcb2.L (108699254): 1-phosphatidylinositol 4,5-bisphosphate phosphodiesterase beta-2 [K05858; EC 3.1.4.11]
plcb4.S (445848): 1-phosphatidylinositol 4,5-bisphosphate phosphodiesterase beta-4 isoform X1 [K05858; EC 3.1.4.11]
plcb1.S (733258): 1-phosphatidylinositol 4,5-bisphosphate phosphodiesterase beta-1 isoform X1 [K05858; EC 3.1.4.11]
itpr1.S (399254): inositol 1,4,5-trisphosphate receptor type 1 S homeolog [K04958]
itpr1.L (108714625): inositol 1,4,5-trisphosphate receptor type 1 isoform X6 [K04958]
itpr2.L (108710178): inositol 1,4,5-trisphosphate receptor type 2 [K04959]
108709441: inositol 1,4,5-trisphosphate receptor type 3 isoform X1 [K04960]
ryr1.S (108700581): ryanodine receptor 1 isoform X1 [K04961]
ryr1.L (108698642): ryanodine receptor 1 isoform X1 [K04961]
ryr3.S (108700460): ryanodine receptor 3 isoform X1 [K04963]
ryr3.L (108699223): ryanodine receptor 3 isoform X10 [K04963]
calm2.S (380558): calmodulin-2 A [K02183]
calm1.S (606721): calmodulin-1 [K02183]
calm2.L (399259): calmodulin-2 B [K02183]
calml4.L (108711508): calmodulin-like protein 4 isoform X1 [K02183]
calm1.L (108698710): calmodulin-1 [K02183]
calml4.S (108712798): calmodulin-like protein 4 [K02183]
nos1.L (373705): nitric oxide synthase 1 L homeolog [K13240; EC 1.14.13.39]
nos1.S (108707179): nitric oxide synthase, brain isoform X1 [K13240; EC 1.14.13.39]
nos2.L (108708038): nitric oxide synthase, inducible [K13241; EC 1.14.13.39]
nos2.S (108708888): nitric oxide synthase, inducible [K13241; EC 1.14.13.39]
nos3.L (108704634): nitric oxide synthase, endothelial isoform X2 [K13242; EC 1.14.13.39]
prkce.S (108717735): protein kinase C epsilon type isoform X1 [K18050; EC 2.7.11.13]
prkce.L (108716426): protein kinase C epsilon type isoform X1 [K18050; EC 2.7.11.13]
slc9a1.S (397917): solute carrier family 9 member 1 S homeolog [K05742]
slc9a1.L (108708100): sodium/hydrogen exchanger 1 isoform X1 [K05742]
slc8a3.S (446366): solute carrier family 8 (sodium/calcium exchanger), member 3 S homeolog [K05849]
108713907: sodium/calcium exchanger 1 isoform X1 [K05849]
108715150: sodium/calcium exchanger 1 [K05849]
slc8a1.S (399331): sodium/calcium exchanger 1 isoform X1 [K05849]
slc8a2.S (108700283): sodium/calcium exchanger 2 [K05849]
slc8a2.L (108698638): sodium/calcium exchanger 2 [K05849]
slc8a3.L (108699193): sodium/calcium exchanger 3 isoform X1 [K05849]
slc8a1.L (108716640): sodium/calcium exchanger 1 isoform X4 [K05849]
mylk3.L (108714133): myosin light chain kinase 3 isoform X1 [K00907; EC 2.7.11.18]
mylkl.L (108701763): myosin light chain kinase, smooth muscle [K00907; EC 2.7.11.18]
mylk4.S (108720081): myosin light chain kinase 3 isoform X1 [K00907; EC 2.7.11.18]
mylk2.L (108700969): myosin light chain kinase 2, skeletal/cardiac muscle [K00907; EC 2.7.11.18]
mylk.S (108702240): LOW QUALITY PROTEIN: myosin light chain kinase, smooth muscle-like [K00907; EC 2.7.11.18]
mylk4.L (108719107): serine/threonine-protein kinase pakF isoform X1 [K00907; EC 2.7.11.18]
mylk3.S (108715487): myosin light chain kinase 3 isoform X1 [K00907; EC 2.7.11.18]
mylk.L (108701256): myosin light chain kinase, smooth muscle isoform X1 [K00907; EC 2.7.11.18]
myl2.S (447131): myosin light chain 2 S homeolog [K10351]
myl2.L (108697104): myosin regulatory light chain 2, ventricular/cardiac muscle isoform [K10351]
myl3.S (398607): myosin light chain 3 S homeolog [K12749]
myl4.L (373844): myosin light chain 4 L homeolog [K12750]
myl4.S (100037107): uncharacterized protein LOC100037107 [K12750]
hras.L (399406): Harvey rat sarcoma viral oncogene homolog L homeolog [K02833]
krasl.L (397771): kirsten rat sarcoma viral oncogene homolog L homeolog [K07827]
kras.L (100505423): uncharacterized protein LOC100505423 [K07827]
kras.S (108712520): GTPase KRas isoform X1 [K07827]
krasl.S (108697792): GTPase HRas [K07827]
nras.L (399446): GTPase NRas [K07828]
rras2.S (444191): RAS related 2 S homeolog [K07830]
rras2.L (779088): ras-related protein R-Ras2 [K07830]
rras.L (108696729): ras-related protein R-Ras2 isoform X1 [K07830]
rras.S (108697778): ras-related protein R-Ras2 [K07830]
mras.L (443932): muscle RAS oncogene homolog L homeolog [K07831]
mras.S (108702900): ras-related protein M-Ras [K07831]
raf1.S (397857): RAF proto-oncogene serine/threonine-protein kinase [K04366; EC 2.7.11.1]
raf1.L (108704012): RAF proto-oncogene serine/threonine-protein kinase-like [K04366; EC 2.7.11.1]
map2k1.L (379991): dual specificity mitogen-activated protein kinase kinase 1 [K04368; EC 2.7.12.2]
map2k1.S (108712802): dual specificity mitogen-activated protein kinase kinase 1-like [K04368; EC 2.7.12.2]
mapk1.S (398985): mitogen-activated protein kinase 1 [K04371; EC 2.7.11.24]
mapk1.L (397785): mitogen-activated protein kinase 1 [K04371; EC 2.7.11.24]
rps6kb1.S (394276): ribosomal protein S6 kinase B1 S homeolog [K04688; EC 2.7.11.1]
rps6kb1.L (394347): ribosomal protein S6 kinase beta-1 [K04688; EC 2.7.11.1]
rps6.L (379863): ribosomal protein S6 L homeolog [K02991]
rps6.S (380281): 40S ribosomal protein S6 [K02991]
pik3cg.S (108713077): phosphatidylinositol 4,5-bisphosphate 3-kinase catalytic subunit gamma isoform isoform X1 [K21289; EC 2.7.1.153]
pik3cg.L (108711184): LOW QUALITY PROTEIN: phosphatidylinositol 4,5-bisphosphate 3-kinase catalytic subunit gamma isoform-like [K21289; EC 2.7.1.153]
pik3r5.L (108701182): phosphoinositide 3-kinase regulatory subunit 5-like [K21290]
pik3r6.L (108701183): phosphoinositide 3-kinase regulatory subunit 6 isoform X1 [K21290]
pik3r5.S (432272): phosphoinositide 3-kinase regulatory subunit 5 isoform X1 [K21290]
akt2.S (432172): RAC-beta serine/threonine-protein kinase B [K04456; EC 2.7.11.1]
akt2.L (379783): RAC-beta serine/threonine-protein kinase A [K04456; EC 2.7.11.1]
akt1.S (399170): RAC-alpha serine/threonine-protein kinase [K04456; EC 2.7.11.1]
akt1.L (108698803): RAC-alpha serine/threonine-protein kinase-like [K04456; EC 2.7.11.1]
mtor.L (108696363): serine/threonine-protein kinase mTOR isoform X1 [K07203; EC 2.7.11.1]
egr1.L (399162): early growth response protein 1-A [K09203]
egr1.S (414518): early growth response protein 1-B [K09203]
jag1.L (399110): jagged 1 L homeolog precursor [K06052]
jag1.S (108717628): protein jagged-1 isoform X1 [K06052]
notch3.L (108711658): neurogenic locus notch homolog protein 2 [K20995]
notch3.S (108712669): neurogenic locus notch homolog protein 3 isoform X1 [K20995]
ccnd1.S (379161): G1/S-specific cyclin-D1 b [K04503]
ccnd1.L (379937): G1/S-specific cyclin-D1 [K04503]
ccndx.L (447748): G1/S-specific cyclin-D1 [K04503]
ccndx.S (447541): G1/S-specific cyclin-D1 [K04503]
pde3b.L (496104): cGMP-inhibited 3',5'-cyclic phosphodiesterase B [K13296; EC 3.1.4.17]
pde3b.S (108715307): cGMP-inhibited 3',5'-cyclic phosphodiesterase B isoform X1 [K13296; EC 3.1.4.17]
pik3c3.L (446671): phosphatidylinositol 3-kinase catalytic subunit type 3 [K00914; EC 2.7.1.137]
pik3c3.S (108705528): phosphatidylinositol 3-kinase catalytic subunit type 3-like isoform X1 [K00914; EC 2.7.1.137]
pik3r4.L (108718957): phosphoinositide 3-kinase regulatory subunit 4 [K08333; EC 2.7.11.1]
pik3r4.S (399407): phosphoinositide 3-kinase regulatory subunit 4 [K08333; EC 2.7.11.1]
becn1.L (444178): beclin-1 [K08334]
108701789: beclin-1-like [K08334]
108702722: beclin-1 isoform X1 [K08334]
map1lc3a.L (380234): microtubule associated protein 1 light chain 3 alpha L homeolog [K10435]
map1lc3b.S (398857): uncharacterized protein LOC398857 [K10435]
map1lc3b.L (733220): microtubule-associated proteins 1A/1B light chain 3B [K10435]
map1lc3c.L (779323): microtubule associated protein 1 light chain 3 gamma L homeolog [K10435]
map1lc3a.S (379556): microtubule-associated proteins 1A/1B light chain 3A [K10435]
LOC100496229.L (108713898): microtubule-associated proteins 1A/1B light chain 3B [K10435]
108715162: microtubule-associated proteins 1A/1B light chain 3B [K10435]
prkaa1.L (495290): protein kinase, AMP-activated, alpha 1 catalytic subunit L homeolog [K07198; EC 2.7.11.31]
prkaa2.S (399172): protein kinase, AMP-activated, alpha 2 catalytic subunit S homeolog [K07198; EC 2.7.11.31]
108715541: 5'-AMP-activated protein kinase catalytic subunit alpha-2 isoform X1 [K07198; EC 2.7.11.31]
prkaa2.L (108714249): 5'-AMP-activated protein kinase catalytic subunit alpha-2 [K07198; EC 2.7.11.31]
prkab1.S (443998): protein kinase, AMP-activated, beta 1 non-catalytic subunit S homeolog [K07199]
prkab2.L (380372): protein kinase, AMP-activated, beta 2 non-catalytic subunit L homeolog [K07199]
prkab2.S (108715739): 5'-AMP-activated protein kinase subunit beta-2 [K07199]
prkab1.L (108715919): 5'-AMP-activated protein kinase subunit beta-1 isoform X1 [K07199]
prkag1.L (444397): protein kinase, AMP-activated, gamma 1 non-catalytic subunit L homeolog [K07200]
prkag3.L (380124): protein kinase, AMP-activated, gamma 3 non-catatlytic subunit [K07200]
prkag2.S (398958): protein kinase, AMP-activated, gamma 2 non-catalytic subunit S homeolog [K07200]
prkag3.S (100127310): protein kinase, AMP-activated, gamma 3 non-catalytic subunit S homeolog [K07200]
prkag2.L (108718729): protein kinase, AMP-activated, gamma 2 non-catalytic subunit L homeolog [K07200]
prkag1.S (108709817): 5'-AMP-activated protein kinase subunit gamma-1 isoform X1 [K07200]
plin1.L (100036810): uncharacterized protein plin1.L [K08768]
ppargc1a.S (100462892): peroxisome proliferator-activated receptor gamma coactivator 1-alpha isoform X1 [K07202]
ppargc1a.L (108698053): peroxisome proliferator-activated receptor gamma coactivator 1-alpha isoform X1 [K07202]
nrf1.S (446711): nuclear respiratory factor 1 S homeolog [K11831]
nrf1.L (108711242): nuclear respiratory factor 1 isoform X1 [K11831]
tfam.L (394385): transcription factor A, mitochondrial L homeolog [K11830]
tfam.S (108697175): transcription factor A, mitochondrial [K11830]
klf2.S (380122): Kruppel-like factor 2 S homeolog [K17845]
klf2.L (108695333): Krueppel-like factor 2 [K17845]
sphk1.L (495437): sphingosine kinase 1 L homeolog [K04718; EC 2.7.1.91]
sphk2.S (108697745): sphingosine kinase 1 [K04718; EC 2.7.1.91]
sphk2.L (108696679): sphingosine kinase 1 [K04718; EC 2.7.1.91]
gna13.S (496349): uncharacterized protein LOC496349 [K04639]
gna13.L (108701204): guanine nucleotide-binding protein subunit alpha-13 [K04639]
camk4.L (373837): calcium/calmodulin-dependent protein kinase IV L homeolog [K05869; EC 2.7.11.17]
108712576: calcium/calmodulin-dependent protein kinase type IV isoform X1 [K05869; EC 2.7.11.17]
camk4.S (108707217): calcium/calmodulin-dependent protein kinase type IV isoform X1 [K05869; EC 2.7.11.17]
hdac4.L (108701411): histone deacetylase 4 isoform X1 [K11406; EC 3.5.1.98]
hdac5.S (108702540): histone deacetylase 5 isoform X2 [K11406; EC 3.5.1.98]
hdac5.L (108700835): histone deacetylase 5 isoform X1 [K11406; EC 3.5.1.98]
hdac4.S (108703026): histone deacetylase 4 isoform X3 [K11406; EC 3.5.1.98]
mef2a.L (380452): myocyte-specific enhancer factor 2A homolog [K09260]
mef2a.S (108712821): myocyte-specific enhancer factor 2A homolog isoform X1 [K09260]
mef2c.L (444310): MADS box transcription enhancer factor 2, polypeptide C (myocyte enhancer factor 2C) L homeolog [K04454]
mef2c.S (108707236): myocyte-specific enhancer factor 2C isoform X1 [K04454]
mef2d.S (399340): myocyte-specific enhancer factor 2D homolog [K09262]
mef2d.L (735032): myocyte enhancer factor 2D L homeolog [K09262]
tgfbr1.S (399295): transforming growth factor beta receptor I S homeolog precursor [K04674; EC 2.7.11.30]
tgfbr1.L (108719029): TGF-beta receptor type-1 isoform X1 [K04674; EC 2.7.11.30]
smad2.L (399442): SMAD family member 2 L homeolog [K04500]
smad2.S (432023): SMAD family member 2 S homeolog [K04500]
smad3.L (378633): SMAD family member 3 L homeolog [K04500, K23605]
smad3.S (108712801): mothers against decapentaplegic homolog 3 [K23605]
smad10.L (403356): SMAD family member 4, gene 2 L homeolog 2 [K04501]
smad4.L (780764): SMAD family member 4, gene 1 L homeolog [K04501]
smad10.S (108700426): mothers against decapentaplegic homolog 4 isoform X1 [K04501]
smad4.S (108707339): mothers against decapentaplegic homolog 4 [K04501]
acta2.L (431847): actin, alpha 2, smooth muscle, aorta L homeolog [K12313]
acta2.S (100653490): actin, alpha 2, smooth muscle, aorta S homeolog [K12313]
cdh3.L (594865): blastomere cadherin [K05689]
cdh1.S (100337618): cadherin-1 precursor [K05689]
cdh3.S (394290): EP-cadherin precursor [K05689]
cdh1.L (108714071): cadherin-1-like [K05689]
ccn2.L (398003): connective tissue growth factor precursor [K06827]
ccn2.S (108704892): CCN family member 2 [K06827]
agtr1.L (398763): type-1 angiotensin II receptor A [K04166]
agtr1.S (378523): type-1 angiotensin II receptor B [K04166]
LOC101733812.L (108707736): type-1 angiotensin II receptor [K04166]
serpine1.L (779433): serpin peptidase inhibitor, clade E (nexin, plasminogen activator inhibitor type 1), member 1 L homeolog precursor [K03982]
serpine1.S (100049768): plasminogen activator inhibitor 1 [K03982]
plat.L (399010): tissue-type plasminogen activator precursor [K01343; EC 3.4.21.68]

[Compounds on the reference map, across all species]
Calcium cation; H+; Diacylglycerol; Fibrin; Nitric oxide; 3',5'-Cyclic AMP; D-myo-Inositol 1,4,5-trisphosphate; Sodium cation; Sphingosine 1-phosphate

[Related pathways]
MAPK signaling pathway; Calcium signaling pathway; Autophagy - animal; mTOR signaling pathway; Vascular smooth muscle contraction; Tight junction

[References]
Yang P et al. Apelin, Elabela/Toddler, and biased agonists as novel therapeutic agents in the cardiovascular system. Trends Pharmacol Sci 36:560-7 (2015) doi:10.1016/j.tips.2015.06.002
Andersen CU et al. Apelin and pulmonary hypertension. Pulm Circ 1:334-46 (2011) doi:10.4103/2045-8932.87299
Chapman NA et al. The apelin receptor: physiology, pathology, cell signalling, and ligand modulation of a peptide-activated class A GPCR. Biochem Cell Biol 92:431-40 (2014) doi:10.1139/bcb-2014-0072
Japp AG and Newby DE. The apelin-APJ system in heart failure: pathophysiologic relevance and therapeutic potential. Biochem Pharmacol 75:1882-92 (2008) doi:10.1016/j.bcp.2007.12.015
Folino A et al. Effects of apelin on the cardiovascular system. Heart Fail Rev 20:505-18 (2015) doi:10.1007/s10741-015-9475-x
O'Carroll AM et al. The apelin receptor APJ: journey from an orphan to a multifaceted regulator of homeostasis. J Endocrinol 219:R13-35 (2013) doi:10.1530/JOE-13-0227
Liu QF et al. Apelin-13-induced proliferation and migration induced of rat vascular smooth muscle cells is mediated by the upregulation of Egr-1. Biochem Biophys Res Commun 439:235-40 (2013) doi:10.1016/j.bbrc.2013.08.051
Novakova V et al. Apelinergic system in endothelial cells and its role in angiogenesis in myocardial ischemia. Vascul Pharmacol 76:1-10 (2016) doi:10.1016/j.vph.2015.08.005
Castan-Laurell I et al. Apelin, diabetes, and obesity. Endocrine 40:1-9 (2011) doi:10.1007/s12020-011-9507-9
Li L et al. Jagged-1/Notch3 signaling transduction pathway is involved in apelin-13-induced vascular smooth muscle cells proliferation. Acta Biochim Biophys Sin (Shanghai) 45:875-81 (2013) doi:10.1093/abbs/gmt085
Wu D et al. Apelin/APJ system: a promising therapy target for hypertension. Mol Biol Rep 41:6691-703 (2014) doi:10.1007/s11033-014-3552-4
Liu C et al. PI3K/Akt signaling transduction pathway is involved in rat vascular smooth muscle cell proliferation induced by apelin-13. Acta Biochim Biophys Sin (Shanghai) 42:396-402 (2010) doi:10.1093/abbs/gmq035
Xie F et al. Apelin-13 promotes cardiomyocyte hypertrophy via PI3K-Akt-ERK1/2-p70S6K and PI3K-induced autophagy. Acta Biochim Biophys Sin (Shanghai) 47:969-80 (2015) doi:10.1093/abbs/gmv111
Lu L et al. Apelin/APJ system: A bifunctional target for cardiac hypertrophy. Int J Cardiol 230:164-170 (2017) doi:10.1016/j.ijcard.2016.11.215
Carmen GY and Victor SM. Signalling mechanisms regulating lipolysis. Cell Signal 18:401-8 (2006) doi:10.1016/j.cellsig.2005.08.009
Hu H et al. Apelin/APJ system as a therapeutic target in diabetes and its complications. Mol Genet Metab 119:20-7 (2016) doi:10.1016/j.ymgme.2016.07.012
Bertrand C et al. Apelin and energy metabolism. Front Physiol 6:115 (2015) doi:10.3389/fphys.2015.00115
Yao F et al. Apelin-13 impedes foam cell formation by activating Class III PI3K/Beclin-1-mediated autophagic pathway. Biochem Biophys Res Commun 466:637-43 (2015) doi:10.1016/j.bbrc.2015.09.045
Than A et al. Apelin inhibits adipogenesis and lipolysis through distinct molecular pathways. Mol Cell Endocrinol 362:227-41 (2012) doi:10.1016/j.mce.2012.07.002
Yu XH et al. Apelin and its receptor APJ in cardiovascular diseases. Clin Chim Acta 428:1-8 (2014) doi:10.1016/j.cca.2013.09.001
Than A et al. Apelin Enhances Brown Adipogenesis and Browning of White Adipocytes. J Biol Chem 290:14679-91 (2015) doi:10.1074/jbc.M115.643817
Fu J et al. Molecular pathways regulating the formation of brown-like adipocytes in white adipose tissue. Diabetes Metab Res Rev 31:433-52 (2015) doi:10.1002/dmrr.2600
Aharoni-Simon M et al. Fatty liver is associated with impaired activity of PPARgamma-coactivator 1alpha (PGC1alpha) and mitochondrial biogenesis in mice. Lab Invest 91:1018-28 (2011) doi:10.1038/labinvest.2011.55
McLean DL et al. Apelin/APJ signaling is a critical regulator of statin effects in vascular endothelial cells--brief report. Arterioscler Thromb Vasc Biol 32:2640-3 (2012) doi:10.1161/ATVBAHA.112.300317
Pchejetski D et al. Apelin prevents cardiac fibroblast activation and collagen production through inhibition of sphingosine kinase 1. Eur Heart J 33:2360-9 (2012) doi:10.1093/eurheartj/ehr389
Huang S et al. The apelin-APJ axis: A novel potential therapeutic target for organ fibrosis. Clin Chim Acta 456:81-8 (2016) doi:10.1016/j.cca.2016.02.025
Liu G et al. Galpha13 regulates MEF2-dependent gene transcription in endothelial cells: role in angiogenesis. Angiogenesis 12:1-15 (2009) doi:10.1007/s10456-008-9123-3
Kang Y et al. Apelin-APJ signaling is a critical regulator of endothelial MEF2 activation in cardiovascular development. Circ Res 113:22-31 (2013) doi:10.1161/CIRCRESAHA.113.301324
Wang LY et al. The regulatory peptide apelin: a novel inhibitor of renal interstitial fibrosis. Amino Acids 46:2693-704 (2014) doi:10.1007/s00726-014-1826-8
Zhou Y et al. MicroRNA-503 promotes angiotensin II-induced cardiac fibrosis by targeting Apelin-13. J Cell Mol Med 20:495-505 (2016) doi:10.1111/jcmm.12754
Zhong JC et al. Targeting the apelin pathway as a novel therapeutic approach for cardiovascular diseases. Biochim Biophys Acta 1863:1942-1950 (2017) doi:10.1016/j.bbadis.2016.11.007
